Glyoxylate and dicarboxylate metabolism in Aedoeadaptatus coxii
Subsystem of 755172.32 (emmamglass/ProbioticsAndWomensHealth), a genome-scale metabolic model of Aedoeadaptatus coxii. It holds 5 reactions and 7 genes.
The model file names no subsystems; reactions are grouped by the subsystem or pathway that their identifiers have in BiGG, VMH, KEGG or MetaCyc, so a group may be only a fragment of its pathway.
Gene identifiers with a prefix, such as hdi:HDIA_1767, appear to be sequence matches in KEGG and can belong to other species.

1. Nad+ Oxidoreductase, EC 1.17.1.9, 1.2.1.2
   NAD + Formate -> NADH + CO2  (cytosol)
   Genes: hdi:HDIA_1767 or aep:AMC99_00156

2. Glycolate dehydrogenase (NAD), EC 1.1.1.26, 1.1.1.29, 1.1.99.14
   Glycolate + NAD <-> Glyoxalate + NADH + H+  (cytosol)
   Genes: piv:NCTC13079_00778 or piv:NCTC13079_00078

3. CAT, EC 1.11.1.21, 1.11.1.6
   2 H2O2 -> 2 H2O + O2  (cytosol)
   Genes: rsa:RSal33209_0845

4. (3R)-3-Hydroxybutanoyl-CoA hydro-lyase, EC 4.2.1.55
   (R)-3-Hydroxybutanoyl-CoA <-> H2O + Crotonyl-CoA  (cytosol)
   Genes: sula:BFU36_12660

5. (S)-2-Hydroxy-Acid Oxidase, EC 1.1.3.15
   O2 + Glycolate -> H2O2 + Glyoxalate  (cytosol)
   Genes: bts:Btus_1991